A KEGG organism pathway
Organism: Aliiphycobium algicola (Prokaryotes > Bacteria > Alphaproteobacteria > Aliiphycobium)
Derived from the reference map by orthology, which does not show that the pathway is active here.
Only part of this genome's gene assignments is listed here.

## Reactions
  Chorismate => Anthranilate. Chorismate + L-Glutamine <=> Anthranilate + Pyruvate + L-Glutamate (R00986, EC 4.1.3.27). Catalysed by anthranilate synthase component I: trpE (U5922_006920).

The pathway described above: Phenazine biosynthesis - Aliiphycobium algicola
KEGG pathway aalc00405
Class: Metabolism > Biosynthesis of other secondary metabolites
